# Terpenoid backbone biosynthesis - Pimephales promelas (fathead minnow)
KEGG pathway pprm00900
Organism: Pimephales promelas (fathead minnow) (Eukaryotes > Animals > Fishes > Cypriniformes)
Derived from the reference map by orthology, which does not show that the pathway is active here.
Class: Metabolism > Metabolism of terpenoids and polyketides

C5 isoprenoid biosynthesis, mevalonate pathway (module M00095, complete in this genome)
Step 1: Acetyl-CoA <=> Acetoacetyl-CoA. 2 Acetyl-CoA <=> CoA + Acetoacetyl-CoA (R00238, EC 2.3.1.9). Catalysed by acetyl-CoA C-acetyltransferase: acat1 (120483229), acat2 (120494044).
Step 2: Acetoacetyl-CoA + Acetyl-CoA => (S)-3-Hydroxy-3-methylglutaryl-CoA. (S)-3-Hydroxy-3-methylglutaryl-CoA + CoA <=> Acetyl-CoA + H2O + Acetoacetyl-CoA (R01978, EC 2.3.3.10). Catalysed by hydroxymethylglutaryl-CoA synthase: hmgcs1 (120482616).
Step 3: (S)-3-Hydroxy-3-methylglutaryl-CoA => (R)-Mevalonate. (R)-Mevalonate + CoA + 2 NADP+ <=> (S)-3-Hydroxy-3-methylglutaryl-CoA + 2 NADPH + 2 H+ (R02082, EC 1.1.1.34). Catalysed by hydroxymethylglutaryl-CoA reductase (NADPH): hmgcrb (120471286), hmgcra (120471903).
Step 4: (R)-Mevalonate => (R)-5-Phosphomevalonate. ATP + (R)-Mevalonate <=> ADP + (R)-5-Phosphomevalonate (R02245, EC 2.7.1.36). Catalysed by mevalonate kinase: mvk (120470327).
Step 5: (R)-5-Phosphomevalonate => (R)-5-Diphosphomevalonate. ATP + (R)-5-Phosphomevalonate <=> ADP + (R)-5-Diphosphomevalonate (R03245, EC 2.7.4.2). Catalysed by phosphomevalonate kinase: pmvk (120476302).
Step 6: (R)-5-Diphosphomevalonate => Isopentenyl diphosphate. ATP + (R)-5-Diphosphomevalonate <=> ADP + Orthophosphate + Isopentenyl diphosphate + CO2 (R01121, EC 4.1.1.33). Catalysed by diphosphomevalonate decarboxylase: mvda (120488651).
Step 7: Isopentenyl diphosphate <=> Dimethylallyl diphosphate (R01123, EC 5.3.3.2). Catalysed by isopentenyl-diphosphate Delta-isomerase: idi1 (120476431).

C10-C20 isoprenoid biosynthesis, non-plant eukaryotes (module M00367, complete in this genome)
Step 1: Dimethylallyl diphosphate + Isopentenyl diphosphate => Geranyl diphosphate. Dimethylallyl diphosphate + Isopentenyl diphosphate <=> Diphosphate + Geranyl diphosphate (R01658, EC 2.5.1.1). Catalysed by farnesyl diphosphate synthase: fdps (120470376); geranylgeranyl diphosphate synthase, type III: ggps1 (120461103).
Step 2: Geranyl diphosphate + Isopentenyl diphosphate => trans,trans-Farnesyl diphosphate. Geranyl diphosphate + Isopentenyl diphosphate <=> Diphosphate + trans,trans-Farnesyl diphosphate (R02003, EC 2.5.1.10). Catalysed by farnesyl diphosphate synthase: fdps; geranylgeranyl diphosphate synthase, type III: ggps1.
Step 3: trans,trans-Farnesyl diphosphate + Isopentenyl diphosphate => Geranylgeranyl diphosphate. trans,trans-Farnesyl diphosphate + Isopentenyl diphosphate <=> Diphosphate + Geranylgeranyl diphosphate (R02061, EC 2.5.1.29). Catalysed by geranylgeranyl diphosphate synthase, type III: ggps1.

Further reactions
  trans,trans-Farnesyl diphosphate => ditrans,polycis-Polyprenyl diphosphate. trans,trans-Farnesyl diphosphate + n Isopentenyl diphosphate <=> ditrans,polycis-Polyprenyl diphosphate + n Diphosphate (R05556, EC 2.5.1.87). Catalysed by ditrans,polycis-polyprenyl diphosphate synthase: dhdds (120491110); dehydrodolichyl diphosphate syntase complex subunit NUS1: nus1 (120494032).
  trans,trans-Farnesyl diphosphate => all-trans-Decaprenyl diphosphate. trans,trans-Farnesyl diphosphate + 7 Isopentenyl diphosphate <=> all-trans-Decaprenyl diphosphate + 7 Diphosphate (R09249, EC 2.5.1.91). Catalysed by decaprenyl-diphosphate synthase subunit 1: pdss1 (120475790); decaprenyl-diphosphate synthase subunit 2: pdss2 (120479800).
  trans,trans-Farnesyl diphosphate => S-Farnesyl protein. trans,trans-Farnesyl diphosphate + Protein-cysteine <=> S-Farnesyl protein + Diphosphate (R09844, EC 2.5.1.58). Catalysed by protein farnesyltransferase subunit beta: fntb (120494202); protein farnesyltransferase/geranylgeranyltransferase type-1 subunit alpha: fnta (120465398).
  S-Farnesyl protein => Protein C-terminal S-farnesyl-L-cysteine. S-Farnesyl protein + H2O <=> Protein C-terminal S-farnesyl-L-cysteine + Peptide (R09845, EC 3.4.24.84). Catalysed by STE24 endopeptidase: zmpste24 (120462969); intramembrane prenyl-peptidase: rce1a (120469936).
  Protein C-terminal S-farnesyl-L-cysteine => Protein C-terminal S-farnesyl-L-cysteine methyl ester. S-Adenosyl-L-methionine + Protein C-terminal S-farnesyl-L-cysteine <=> S-Adenosyl-L-homocysteine + Protein C-terminal S-farnesyl-L-cysteine methyl ester (R04496, EC 2.1.1.100). Catalysed by protein-S-isoprenylcysteine O-methyltransferase: icmt (120463500).
  Farnesylcysteine => 2-trans,6-trans-Farnesal. Farnesylcysteine + Oxygen + H2O <=> 2-trans,6-trans-Farnesal + L-Cysteine + Hydrogen peroxide (R09562, EC 1.8.3.5, 1.8.3.6). Catalysed by prenylcysteine oxidase / farnesylcysteine lyase: pcyox1 (120482582).

Modules complete in this genome
  C10-C20 isoprenoid biosynthesis, non-plant eukaryotes (M00367)
  C5 isoprenoid biosynthesis, mevalonate pathway (M00095)
